# Protein homeostasis > proteolysis > serine-type peptidase activities > chloroplast Clp-type protease complex > chaperone component ClpC

Organism: Trifolium pratense
Source: MapMan bin assignment (PLAZA 5.0)

Genes assigned to this bin (2):
- TPR.G12887
- TPR.G21580

Identifier: 19.4.2.9.4
Parent bin: Protein homeostasis > proteolysis > serine-type peptidase activities > chloroplast Clp-type protease complex
